A KEGG organism pathway
Organism: Kerstersia gyiorum (Prokaryotes > Bacteria > Betaproteobacteria > Kerstersia)
Derived from the reference map by orthology, which does not show that the pathway is active here.

[Reaction sequence 1 (genes listed for only part of it)]
(1) Catechol => 2-Hydroxymuconate semialdehyde. Catechol + Oxygen <=> 2-Hydroxymuconate semialdehyde (R00816, EC 1.13.11.2). Catalysed by catechol 2,3-dioxygenase: EHF36_04915.
(2) 2-Hydroxymuconate semialdehyde => 2-Hydroxymuconate. 2-Hydroxymuconate semialdehyde + NAD+ + H2O <=> 2-Hydroxymuconate + NADH + H+ (R02762, EC 1.2.1.85). Catalysed by aminomuconate-semialdehyde/2-hydroxymuconate-6-semialdehyde dehydrogenase: EHF36_01680, EHF36_16945.
(3) 2-Hydroxymuconate <=> gamma-Oxalocrotonate (R03966, EC 5.3.2.6). Catalysed by 4-oxalocrotonate tautomerase: EHF36_04875, EHF36_01665.
(4) gamma-Oxalocrotonate => 2-Hydroxy-2,4-pentadienoate. gamma-Oxalocrotonate <=> 2-Hydroxy-2,4-pentadienoate + CO2 (R02602, EC 4.1.1.77). Catalysed by 2-oxo-3-hexenedioate decarboxylase: dmpH (EHF36_04880), dmpH (EHF36_01670), EHF36_16935.
Alternative to steps 2-4: 2-Hydroxymuconate semialdehyde => 2-Hydroxy-2,4-pentadienoate. 2-Hydroxy-2,4-pentadienoate + Formate <=> 2-Hydroxymuconate semialdehyde + H2O (R02604, EC 3.7.1.9). Catalysed by 2-hydroxymuconate-semialdehyde hydrolase: EHF36_04900.
(5) 2-Hydroxy-2,4-pentadienoate => 4-Hydroxy-2-oxopentanoate. 2-Hydroxy-2,4-pentadienoate + H2O <=> 4-Hydroxy-2-oxopentanoate (R02601, EC 4.2.1.80). Catalysed by 2-keto-4-pentenoate hydratase: EHF36_16940; 2-oxopent-4-enoate/cis-2-oxohex-4-enoate hydratase: dmpE (EHF36_04885), dmpE (EHF36_01675).
(6) 4-Hydroxy-2-oxopentanoate => Pyruvate + Acetaldehyde. Acetaldehyde + Pyruvate <=> 4-Hydroxy-2-oxopentanoate (R00750, EC 4.1.3.39). Catalysed by 4-hydroxy 2-oxovalerate aldolase: dmpG (EHF36_03355).
(7) Acetaldehyde <=> Acetyl-CoA. Acetaldehyde + CoA + NAD+ <=> Acetyl-CoA + NADH + H+ (R00228, EC 1.2.1.10). Catalysed by acetaldehyde dehydrogenase: EHF36_03360.
(8) New starting compound: 4-Methylcatechol => 2-Hydroxy-5-methyl-cis,cis-muconic semialdehyde. 4-Methylcatechol + Oxygen <=> 2-Hydroxy-5-methyl-cis,cis-muconic semialdehyde (R05295, EC 1.13.11.2). Catalysed by catechol 2,3-dioxygenase: EHF36_04915.
(9) 2-Hydroxy-5-methyl-cis,cis-muconic semialdehyde => 2-Hydroxy-5-methyl-cis,cis-muconate. 2-Hydroxy-5-methyl-cis,cis-muconic semialdehyde + NAD+ + H2O <=> 2-Hydroxy-5-methyl-cis,cis-muconate + NADH + H+ (R05353, EC 1.2.1.85). Catalysed by aminomuconate-semialdehyde/2-hydroxymuconate-6-semialdehyde dehydrogenase: EHF36_01680, EHF36_16945.
(10) 2-Hydroxy-5-methyl-cis,cis-muconate <=> 2-Oxo-5-methyl-cis-muconate (R05389, EC 5.3.2.6). Catalysed by 4-oxalocrotonate tautomerase: EHF36_04875, EHF36_01665.
(11) 2-Oxo-5-methyl-cis-muconate => 2-Hydroxy-cis-hex-2,4-dienoate. 2-Oxo-5-methyl-cis-muconate <=> 2-Hydroxy-cis-hex-2,4-dienoate + CO2 (R05374, EC 4.1.1.77). Catalysed by 2-oxo-3-hexenedioate decarboxylase: dmpH, EHF36_16935.
Alternative to steps 9-11: 2-Hydroxy-5-methyl-cis,cis-muconic semialdehyde => 2-Hydroxy-cis-hex-2,4-dienoate. 2-Hydroxy-5-methyl-cis,cis-muconic semialdehyde + H2O <=> Formate + 2-Hydroxy-cis-hex-2,4-dienoate (R05865, EC 3.7.1.9). Catalysed by 2-hydroxymuconate-semialdehyde hydrolase: EHF36_04900.
(12) 2-Hydroxy-cis-hex-2,4-dienoate => 4-Hydroxy-2-oxohexanoic acid. 2-Hydroxy-cis-hex-2,4-dienoate + H2O <=> 4-Hydroxy-2-oxohexanoic acid (R05864, EC 4.2.1.132). Catalysed by 2-oxopent-4-enoate/cis-2-oxohex-4-enoate hydratase: dmpE.
(13) 4-Hydroxy-2-oxohexanoic acid => Pyruvate + Propanal. Reaction R05298. No gene is listed for this step.
(14) Propanal => Propanoyl-CoA. Reaction R09097. No gene is listed for this step.

[Reaction sequence 2]
(1) Benzene => Phenol. Benzene + Oxygen + NADH + H+ <=> Phenol + NAD+ + H2O (R10042, EC 1.14.13.244). Catalysed by phenol/toluene 2-monooxygenase (NADH) P3/A3: EHF36_04935; phenol/toluene 2-monooxygenase (NADH) P1/A1: EHF36_04945; phenol/toluene 2-monooxygenase (NADH) P2/A2: EHF36_04940; phenol/toluene 2-monooxygenase (NADH) P4/A4: EHF36_04930; phenol/toluene 2-monooxygenase (NADH) P5/A5: EHF36_04925; phenol/toluene 2-monooxygenase (NADH) P0/A0: EHF36_04950.
(2) Phenol => Catechol. Phenol + Oxygen + NADH + H+ <=> Catechol + NAD+ + H2O (R10043, EC 1.14.13.244). Catalysed by phenol/toluene 2-monooxygenase (NADH) P3/A3: EHF36_04935; phenol/toluene 2-monooxygenase (NADH) P1/A1: EHF36_04945; phenol/toluene 2-monooxygenase (NADH) P2/A2: EHF36_04940; phenol/toluene 2-monooxygenase (NADH) P4/A4: EHF36_04930; phenol/toluene 2-monooxygenase (NADH) P5/A5: EHF36_04925; phenol/toluene 2-monooxygenase (NADH) P0/A0: EHF36_04950.

[Further reactions]
Cyclohexane-1-carboxylate => trans-4-Hydroxycyclohexanecarboxylate. Cyclohexane-1-carboxylate + 2 Reduced ferredoxin + Oxygen + 2 H+ <=> trans-4-Hydroxycyclohexanecarboxylate + 2 Oxidized ferredoxin + H2O (R13327, EC 1.14.15.40). Catalysed by 3-phenylpropionate/trans-cinnamate dioxygenase ferredoxin reductase component: EHF36_10475, EHF36_06800, EHF36_02730; ferredoxin, 2Fe-2S: fdx (EHF36_06705), EHF36_02735.
3-Oxoadipyl-CoA => Succinyl-CoA + Acetyl-CoA. Succinyl-CoA + Acetyl-CoA <=> CoA + 3-Oxoadipyl-CoA (R00829, EC 2.3.1.16, 2.3.1.174). Catalysed by acetyl-CoA acyltransferase: EHF36_02300, EHF36_12110, EHF36_07015; 3-oxoadipyl-CoA thiolase: pcaF (EHF36_03920).
3,4-Dihydroxybenzoate => 4-Carboxy-2-hydroxymuconate semialdehyde. 3,4-Dihydroxybenzoate + Oxygen <=> 4-Carboxy-2-hydroxymuconate semialdehyde (R01632, EC 1.13.11.8). Catalysed by protocatechuate 4,5-dioxygenase, alpha chain: ligA (EHF36_13175), EHF36_01705, ligA (EHF36_11935); protocatechuate 4,5-dioxygenase, beta chain: EHF36_13170, EHF36_01700.
Parapyruvate => Pyruvate. Parapyruvate <=> 2 Pyruvate (R00008, EC 4.1.3.17). Catalysed by 4-hydroxy-4-methyl-2-oxoglutarate aldolase: ligK (EHF36_13185).
4-Hydroxybenzoate <=> 3,4-Dihydroxybenzoate. 4-Hydroxybenzoate + Oxygen + NADPH + H+ <=> 3,4-Dihydroxybenzoate + NADP+ + H2O (R01298, EC 1.14.13.2). Catalysed by p-hydroxybenzoate 3-monooxygenase: pobA (EHF36_11925), pobA (EHF36_12475).
4-Hydroxybenzoyl-CoA => 4-Hydroxybenzoate. 4-Hydroxybenzoyl-CoA + H2O <=> 4-Hydroxybenzoate + CoA (R01301, EC 3.1.2.23). Catalysed by 4-hydroxybenzoyl-CoA thioesterase: EHF36_09780.
3-Hydroxypimeloyl-CoA => 3-Oxopimeloyl-CoA. 3-Hydroxypimeloyl-CoA + NAD+ <=> 3-Oxopimeloyl-CoA + NADH + H+ (R05305, EC 1.1.1.35). Catalysed by 3-hydroxyacyl-CoA dehydrogenase / enoyl-CoA hydratase / 3-hydroxybutyryl-CoA epimerase: EHF36_02285; 3-hydroxyacyl-CoA dehydrogenase: EHF36_13515, EHF36_02295, EHF36_12115, EHF36_03900.
3-Oxopimeloyl-CoA => Glutaryl-CoA. 3-Oxopimeloyl-CoA + CoA <=> Glutaryl-CoA + Acetyl-CoA (R05586, EC 2.3.1.16). Catalysed by acetyl-CoA acyltransferase: EHF36_02300, EHF36_12110, EHF36_07015.
Crotonoyl-CoA => (S)-3-Hydroxybutanoyl-CoA. (S)-3-Hydroxybutanoyl-CoA <=> Crotonoyl-CoA + H2O (R03026, EC 4.2.1.17). Catalysed by 3-hydroxyacyl-CoA dehydrogenase / enoyl-CoA hydratase / 3-hydroxybutyryl-CoA epimerase: EHF36_02285.
Acetoacetyl-CoA => Acetyl-CoA. 2 Acetyl-CoA <=> CoA + Acetoacetyl-CoA (R00238, EC 2.3.1.16, 2.3.1.9). Catalysed by acetyl-CoA C-acetyltransferase: EHF36_09940, EHF36_02280, EHF36_07865, EHF36_03770; acetyl-CoA acyltransferase: EHF36_02300, EHF36_12110, EHF36_07015.
2,3-Dihydroxybenzoate => 3-Carboxy-2-hydroxymuconate semialdehyde. 2,3-Dihydroxybenzoate + Oxygen <=> 3-Carboxy-2-hydroxymuconate semialdehyde (R01507, EC 1.13.11.14). Catalysed by 2,3-dihydroxy-p-cumate/2,3-dihydroxybenzoate 3,4-dioxygenase: EHF36_01690.
3-Carboxy-2-hydroxymuconate semialdehyde => 2-Hydroxymuconate semialdehyde. 2-Hydroxymuconate semialdehyde + CO2 <=> 3-Carboxy-2-hydroxymuconate semialdehyde (R02763, EC 4.1.1.-). Catalysed by HCOMODA/2-hydroxy-3-carboxy-muconic semialdehyde decarboxylase: EHF36_01685.
2-Hydroxy-2-hydropyrone-4,6-dicarboxylate => 2-Pyrone-4,6-dicarboxylate. 2-Hydroxy-2-hydropyrone-4,6-dicarboxylate + NAD+ <=> 2-Pyrone-4,6-dicarboxylate + NADH + H+ (R04278, EC 1.1.1.312). Catalysed by 2-hydroxy-4-carboxymuconate semialdehyde hemiacetal dehydrogenase: EHF36_13165.
2-Pyrone-4,6-dicarboxylate => (1E)-4-Oxobut-1-ene-1,2,4-tricarboxylate. 2-Pyrone-4,6-dicarboxylate + H2O <=> (1E)-4-Oxobut-1-ene-1,2,4-tricarboxylate (R04277, EC 3.1.1.57). Catalysed by 2-pyrone-4,6-dicarboxylate lactonase: EHF36_13180.
(1E)-4-Oxobut-1-ene-1,2,4-tricarboxylate => 4-Carboxy-4-hydroxy-2-oxoadipate. 4-Carboxy-4-hydroxy-2-oxoadipate <=> (1E)-4-Oxobut-1-ene-1,2,4-tricarboxylate + H2O (R04478, EC 4.2.1.83). Catalysed by 4-oxalmesaconate hydratase: EHF36_13190.
4-Carboxy-4-hydroxy-2-oxoadipate <=> Oxaloacetate + Pyruvate (R00350, EC 4.1.3.17). Catalysed by 4-hydroxy-4-methyl-2-oxoglutarate aldolase: ligK.
2-Hydroxy-2-hydropyrone-4,6-dicarboxylate => 2-Pyrone-4,6-dicarboxylate. 2-Hydroxy-2-hydropyrone-4,6-dicarboxylate + NADP+ <=> 2-Pyrone-4,6-dicarboxylate + NADPH + H+ (R04279, EC 1.1.1.312). Catalysed by 2-hydroxy-4-carboxymuconate semialdehyde hemiacetal dehydrogenase: EHF36_13165.
3-Sulfocatechol => 2-Hydroxymuconate. 3-Sulfocatechol + Oxygen + H2O <=> 2-Hydroxymuconate + Sulfite (R07795, EC 1.13.11.2). Catalysed by catechol 2,3-dioxygenase: EHF36_04915.

Name of this pathway: Benzoate degradation - Kerstersia gyiorum
KEGG pathway kgy00362
Class: Metabolism > Xenobiotics biodegradation and metabolism

[Modules complete in this genome]
Benzene degradation, benzene => catechol (M00548)
Catechol meta-cleavage, catechol => acetyl-CoA / 4-methylcatechol => propanoyl-CoA (M00569)
